A KEGG organism pathway
Organism: Pseudomonas knackmussii (Prokaryotes > Bacteria > other Gammaproteobacteria > Pseudomonas)
The steps and any description are KEGG's general ones. This genome's genes are matched to them by orthology.

Reaction sequence 1:
1. L-Glutamate => L-Glutamyl-tRNA(Glu). tRNA(Glu) + L-Glutamate + ATP <=> L-Glutamyl-tRNA(Glu) + Diphosphate + AMP (R05578, EC 6.1.1.17). Catalysed by glutamyl-tRNA synthetase: gltX (PKB_3887).
2. L-Glutamyl-tRNA(Glu) => (S)-4-Amino-5-oxopentanoate. L-Glutamyl-tRNA(Glu) + NADPH + H+ <=> (S)-4-Amino-5-oxopentanoate + tRNA(Glu) + NADP+ (R04109, EC 1.2.1.70). Catalysed by glutamyl-tRNA reductase: hemA (PKB_0860).
3. (S)-4-Amino-5-oxopentanoate => 5-Aminolevulinate. 5-Aminolevulinate <=> (S)-4-Amino-5-oxopentanoate (R02272, EC 5.4.3.8). Catalysed by glutamate-1-semialdehyde 2,1-aminomutase: PKB_0143, hemL (PKB_0735).
4. 5-Aminolevulinate => Porphobilinogen. 2 5-Aminolevulinate <=> Porphobilinogen + 2 H2O (R00036, EC 4.2.1.24). Catalysed by porphobilinogen synthase: hemB (PKB_0323).
5. Porphobilinogen => Hydroxymethylbilane. 4 Porphobilinogen + H2O <=> Hydroxymethylbilane + 4 Ammonia (R00084, EC 2.5.1.61). Catalysed by hydroxymethylbilane synthase: hemC (PKB_0305).
6. Hydroxymethylbilane => Uroporphyrinogen III. Hydroxymethylbilane <=> Uroporphyrinogen III + H2O (R03165, EC 4.2.1.75). Catalysed by uroporphyrinogen-III synthase: hemD (PKB_0306).
7. Uroporphyrinogen III => Coproporphyrinogen III. Uroporphyrinogen III <=> Coproporphyrinogen III + 4 CO2 (R03197, EC 4.1.1.37). Catalysed by uroporphyrinogen decarboxylase: hemE (PKB_5341).
8. Coproporphyrinogen III => Protoporphyrinogen IX. Coproporphyrinogen III + Oxygen <=> Protoporphyrinogen IX + 2 CO2 + 2 H2O (R03220, EC 1.3.3.3). Catalysed by coproporphyrinogen III oxidase: hemF (PKB_0024). Alternatively: Coproporphyrinogen III + 2 S-Adenosyl-L-methionine <=> Protoporphyrinogen IX + 2 CO2 + 2 L-Methionine + 2 5'-Deoxyadenosine (R06895, EC 1.3.98.3). Catalysed by oxygen-independent coproporphyrinogen III oxidase: hemN (PKB_2143).
9. Protoporphyrinogen IX => Protoporphyrin. Protoporphyrinogen IX + 3 Acceptor <=> Protoporphyrin + 3 Reduced acceptor (R12605, EC 1.3.99.-). Catalysed by protoporphyrinogen IX oxidase: PKB_4770.
10. Protoporphyrin => Heme. Protoporphyrin + Fe2+ <=> Heme + 2 H+ (R00310, EC 4.98.1.1). Catalysed by protoporphyrin/coproporphyrin ferrochelatase: hemh1 (PKB_0871), hemh3 (PKB_2253).

Reaction sequence 2:
1. Cob(II)yrinate a,c diamide => Adenosyl cobyrinate a,c diamide. 2 ATP + 2 Cob(II)yrinate a,c diamide + [Reduced NADPH---hemoprotein reductase] <=> 2 Triphosphate + 2 Adenosyl cobyrinate a,c diamide + [Oxidized NADPH---hemoprotein reductase] (R12184, EC 2.5.1.17). Catalysed by cob(I)alamin adenosyltransferase: PKB_4508; cob(I)alamin adenosyltransferase: cobO (PKB_1567).
2. Adenosyl cobyrinate a,c diamide => Adenosyl cobyrinate hexaamide. Adenosyl cobyrinate a,c diamide + 4 L-Glutamine + 4 ATP + 4 H2O <=> Adenosyl cobyrinate hexaamide + 4 L-Glutamate + 4 Orthophosphate + 4 ADP (R05225, EC 6.3.5.10). Catalysed by adenosylcobyric acid synthase: cobQ (PKB_1572).
3. Adenosyl cobyrinate hexaamide => Adenosyl cobinamide. ATP + Adenosyl cobyrinate hexaamide + (R)-1-Aminopropan-2-ol <=> ADP + Orthophosphate + Adenosyl cobinamide (R07302, EC 6.3.1.10). Catalysed by cobalamin biosynthesis protein CobC: cobC (PKB_1571); adenosylcobinamide-phosphate synthase: cobD (PKB_1570).
4. Adenosyl cobinamide => Adenosyl cobinamide phosphate. Adenosyl cobinamide + ATP <=> Adenosyl cobinamide phosphate + ADP (R05221, EC 2.7.1.156). Catalysed by adenosylcobinamide kinase / adenosylcobinamide-phosphate guanylyltransferase: cobP (PKB_1573). Alternatively: Adenosyl cobinamide + GTP <=> Adenosyl cobinamide phosphate + GDP (R06558, EC 2.7.1.156). Catalysed by adenosylcobinamide kinase / adenosylcobinamide-phosphate guanylyltransferase: cobP.
* Alternative to steps 3-4: Adenosyl cobyrinate hexaamide => Adenosyl cobinamide phosphate. Adenosyl cobyrinate hexaamide + D-1-Aminopropan-2-ol O-phosphate + ATP <=> Adenosyl cobinamide phosphate + ADP + Orthophosphate (R06529, EC 6.3.1.10). Catalysed by cobalamin biosynthesis protein CobC: cobC; adenosylcobinamide-phosphate synthase: cobD.
5. Adenosyl cobinamide phosphate => Adenosine-GDP-cobinamide. Adenosyl cobinamide phosphate + GTP <=> Adenosine-GDP-cobinamide + Diphosphate (R05222, EC 2.7.7.62). Catalysed by adenosylcobinamide kinase / adenosylcobinamide-phosphate guanylyltransferase: cobP.
6. New starting compound: Dimethylbenzimidazole => N1-(5-Phospho-alpha-D-ribosyl)-5,6-dimethylbenzimidazole. Nicotinate D-ribonucleotide + Dimethylbenzimidazole <=> Nicotinate + N1-(5-Phospho-alpha-D-ribosyl)-5,6-dimethylbenzimidazole + H+ (R04148, EC 2.4.2.21). Catalysed by nicotinate-nucleotide--dimethylbenzimidazole phosphoribosyltransferase: cobT (PKB_1574).
7. N1-(5-Phospho-alpha-D-ribosyl)-5,6-dimethylbenzimidazole => alpha-Ribazole. N1-(5-Phospho-alpha-D-ribosyl)-5,6-dimethylbenzimidazole + H2O <=> alpha-Ribazole + Orthophosphate (R04594, EC 3.1.3.73). Catalysed by alpha-ribazole phosphatase: PKB_1575.
8. Adenosine-GDP-cobinamide + alpha-Ribazole => Cobamide coenzyme. Cobamide coenzyme + GMP <=> Adenosine-GDP-cobinamide + alpha-Ribazole (R05223, EC 2.7.8.26). Catalysed by adenosylcobinamide-GDP ribazoletransferase: cobS (PKB_1576).

Reaction sequence 3:
1. L-Glutamyl-tRNA(Glu) => (S)-4-Amino-5-oxopentanoate. Reaction R04109 (hemA), as in step 2 of reaction sequence 1.
2. (S)-4-Amino-5-oxopentanoate => 5-Aminolevulinate. Reaction R02272 (PKB_0143, hemL), as in step 3 of reaction sequence 1.
3. 5-Aminolevulinate => Porphobilinogen. Reaction R00036 (hemB), as in step 4 of reaction sequence 1.
4. Porphobilinogen => Hydroxymethylbilane. Reaction R00084 (hemC), as in step 5 of reaction sequence 1.
5. Hydroxymethylbilane => Uroporphyrinogen III. Reaction R03165 (hemD), as in step 6 of reaction sequence 1.
6. Uroporphyrinogen III => Precorrin 2. 2 S-Adenosyl-L-methionine + Uroporphyrinogen III <=> 2 S-Adenosyl-L-homocysteine + Precorrin 2 (R03194, EC 2.1.1.107). Catalysed by uroporphyrin-III C-methyltransferase / precorrin-2 dehydrogenase / sirohydrochlorin ferrochelatase: cysG (PKB_3370); uroporphyrin-III C-methyltransferase: cobA (PKB_1960); uroporphyrin-III C-methyltransferase: PKB_0307.
7. Precorrin 2 => Sirohydrochlorin. Precorrin 2 + NAD+ <=> Sirohydrochlorin + NADH + H+ (R03947, EC 1.3.1.76). Catalysed by uroporphyrin-III C-methyltransferase / precorrin-2 dehydrogenase / sirohydrochlorin ferrochelatase: cysG.
8. Sirohydrochlorin => Siroheme. Siroheme + 2 H+ <=> Fe2+ + Sirohydrochlorin (R02864, EC 4.99.1.4). Catalysed by uroporphyrin-III C-methyltransferase / precorrin-2 dehydrogenase / sirohydrochlorin ferrochelatase: cysG.

Reaction sequence 4:
1. Uroporphyrinogen III => Precorrin 2. Reaction R03194 (cysG, cobA, PKB_0307), as in step 6 of reaction sequence 3.
2. Precorrin 2 => Precorrin 3A. S-Adenosyl-L-methionine + Precorrin 2 <=> S-Adenosyl-L-homocysteine + Precorrin 3A + H+ (R03948, EC 2.1.1.130). Catalysed by precorrin-2/cobalt-factor-2 C20-methyltransferase: cobI (PKB_0653).
3. Precorrin 3A => Precorrin 3B. Precorrin 3A + Oxygen + NADH + H+ <=> Precorrin 3B + NAD+ + H2O (R05217, EC 1.14.13.83). Catalysed by precorrin-3B synthase: PKB_0655.
4. Precorrin 3B => Precorrin 4. S-Adenosyl-L-methionine + Precorrin 3B <=> S-Adenosyl-L-homocysteine + Precorrin 4 (R05180, EC 2.1.1.131). Catalysed by cobalt-precorrin 5A hydrolase / cobalt-factor III methyltransferase / precorrin-3B C17-methyltransferase: PKB_0652.
5. Precorrin 4 => Precorrin 5. S-Adenosyl-L-methionine + Precorrin 4 <=> S-Adenosyl-L-homocysteine + Precorrin 5 (R05181, EC 2.1.1.133). Catalysed by precorrin-4/cobalt-precorrin-4 C11-methyltransferase: cobM (PKB_0669).
6. Precorrin 5 => Precorrin 6X. Precorrin 6X + Acetate + S-Adenosyl-L-homocysteine <=> Precorrin 5 + S-Adenosyl-L-methionine + H2O (R05219, EC 2.1.1.152). Catalysed by precorrin-6A synthase: cobF (PKB_1561).
7. Precorrin 6X => Precorrin 6Y. Precorrin 6Y + NADP+ <=> Precorrin 6X + NADPH + H+ (R05150, EC 1.3.1.54). Catalysed by precorrin-6A/cobalt-precorrin-6A reductase: PKB_0657.
8. Precorrin 6Y => Precorrin 8X. 2 S-Adenosyl-L-methionine + Precorrin 6Y <=> 2 S-Adenosyl-L-homocysteine + Precorrin 8X + CO2 (R05149, EC 2.1.1.132). Catalysed by precorrin-6B C5,15-methyltransferase / cobalt-precorrin-6B C5,C15-methyltransferase: cobL (PKB_0656).
9. Precorrin 8X <=> Hydrogenobyrinate (R05177, EC 5.4.99.61). Catalysed by precorrin-8X/cobalt-precorrin-8 methylmutase: cobH (PKB_0654).
10. Hydrogenobyrinate => Hydrogenobyrinate a,c diamide. Hydrogenobyrinate + 2 L-Glutamine + 2 ATP + 2 H2O <=> Hydrogenobyrinate a,c diamide + 2 Orthophosphate + 2 L-Glutamate + 2 ADP (R05224, EC 6.3.5.9). Catalysed by cobyrinic acid a,c-diamide synthase: cobB (PKB_1568).
11. Hydrogenobyrinate a,c diamide => Cob(II)yrinate a,c diamide. Hydrogenobyrinate a,c diamide + Cobalt ion + ATP + H2O <=> Cob(II)yrinate a,c diamide + Orthophosphate + ADP + H+ (R05227, EC 6.6.1.2). Catalysed by cobaltochelatase CobN: cobN (PKB_0666).

Reaction sequence 5 (genes listed for only part of it):
1. Uroporphyrinogen III => Precorrin 2. Reaction R03194 (cysG, cobA, PKB_0307), as in step 6 of reaction sequence 3.
2. Precorrin 2 => Sirohydrochlorin. Reaction R03947 (cysG), as in step 7 of reaction sequence 3.
3. Sirohydrochlorin => Cobalt-sirohydrochlorin. Reaction R05807. No gene is listed for this step.
4. Cobalt-sirohydrochlorin => Cobalt-factor III. Cobalt-sirohydrochlorin + S-Adenosyl-L-methionine <=> Cobalt-factor III + S-Adenosyl-L-homocysteine (R05808, EC 2.1.1.151). Catalysed by precorrin-2/cobalt-factor-2 C20-methyltransferase: cobI.
5. Cobalt-factor III => Cobalt-precorrin 4. S-Adenosyl-L-methionine + Cobalt-factor III + Reduced acceptor <=> S-Adenosyl-L-homocysteine + Cobalt-precorrin 4 + Acceptor (R11580, EC 2.1.1.272). Catalysed by cobalt-precorrin 5A hydrolase / cobalt-factor III methyltransferase / precorrin-3B C17-methyltransferase: PKB_0652.
6. Cobalt-precorrin 4 => Cobalt-precorrin 5A. Cobalt-precorrin 4 + S-Adenosyl-L-methionine <=> Cobalt-precorrin 5A + S-Adenosyl-L-homocysteine (R05810, EC 2.1.1.271). Catalysed by precorrin-4/cobalt-precorrin-4 C11-methyltransferase: cobM.
7. Cobalt-precorrin 5A => Cobalt-precorrin 5B. Cobalt-precorrin 5A + H2O <=> Cobalt-precorrin 5B + Acetaldehyde (R07772, EC 3.7.1.12). Catalysed by cobalt-precorrin 5A hydrolase: PKB_0668; cobalt-precorrin 5A hydrolase / cobalt-factor III methyltransferase / precorrin-3B C17-methyltransferase: PKB_0652.
8. Cobalt-precorrin 5B => Cobalt-precorrin 6. Reaction R07773. No gene is listed for this step.
9. Cobalt-precorrin 6 => Cobalt-dihydro-precorrin 6. Cobalt-precorrin 6 + NADH + H+ <=> Cobalt-dihydro-precorrin 6 + NAD+ (R05812, EC 1.3.1.106). Catalysed by precorrin-6A/cobalt-precorrin-6A reductase: PKB_0657.
10. Cobalt-dihydro-precorrin 6 => Cobalt-precorrin 7. Cobalt-dihydro-precorrin 6 + S-Adenosyl-L-methionine <=> Cobalt-precorrin 7 + S-Adenosyl-L-homocysteine + CO2 (R07774, EC 2.1.1.196). Catalysed by precorrin-6B C5,15-methyltransferase / cobalt-precorrin-6B C5,C15-methyltransferase: cobL.
11. Cobalt-precorrin 7 => Cobalt-precorrin 8. Cobalt-precorrin 7 + S-Adenosyl-L-methionine <=> Cobalt-precorrin 8 + S-Adenosyl-L-homocysteine (R07775, EC 2.1.1.289). Catalysed by precorrin-6B C5,15-methyltransferase / cobalt-precorrin-6B C5,C15-methyltransferase: cobL.
12. Cobalt-precorrin 8 <=> Cobyrinate (R05814, EC 5.4.99.60). Catalysed by precorrin-8X/cobalt-precorrin-8 methylmutase: cobH.
13. Cobyrinate => Cob(II)yrinate a,c diamide. Cobyrinate + 2 L-Glutamine + 2 ATP + 2 H2O <=> Cob(II)yrinate a,c diamide + 2 L-Glutamate + 2 ADP + 2 Orthophosphate (R05815, EC 6.3.5.11). Catalysed by cobyrinic acid a,c-diamide synthase: cobB.

Further reactions:
* Coproporphyrin III => Fe-coproporphyrin III. Fe-coproporphyrin III + 2 H+ <=> Coproporphyrin III + Fe2+ (R11329, EC 4.99.1.9). Catalysed by protoporphyrin/coproporphyrin ferrochelatase: hemh1, hemh3.
* Cob(I)yrinate a,c diamide => Adenosyl cobyrinate a,c diamide. Cob(I)yrinate a,c diamide + ATP <=> Adenosyl cobyrinate a,c diamide + Triphosphate (R05220, EC 2.5.1.17). Catalysed by cob(I)alamin adenosyltransferase: PKB_4508; cob(I)alamin adenosyltransferase: cobO.
* Uroporphyrinogen I => Coproporphyrinogen I. Uroporphyrinogen I <=> Coproporphyrinogen I + 4 CO2 (R04972, EC 4.1.1.37). Catalysed by uroporphyrinogen decarboxylase: hemE.
* Protoporphyrin => Magnesium protoporphyrin. ATP + Protoporphyrin + Magnesium cation + H2O <=> ADP + Orthophosphate + Magnesium protoporphyrin + 2 H+ (R03877, EC 6.6.1.1). Catalysed by magnesium chelatase subunit I: PKB_0661.
* Fe2+ => Fe3+. Oxygen + 4 Fe2+ + 4 H+ <=> 4 Fe3+ + 2 H2O (R00078, EC 1.16.3.1). Catalysed by bacterioferritin: bfr3 (PKB_1439), bfr1 (PKB_0647).
* Heme => Heme O. Heme + H2O + trans,trans-Farnesyl diphosphate <=> Heme O + Diphosphate (R07411, EC 2.5.1.141). Catalysed by heme o synthase: cyoE1 (PKB_0069), cyoE2 (PKB_4754).
* Heme O => Heme A. Heme O + H2O + 2 Acceptor <=> Heme A + 2 Reduced acceptor (R07412, EC 1.17.99.9). Catalysed by heme a synthase: PKB_0070.
* Heme => Biliverdin-IX-delta + Fe2+. Heme + 3 Reduced acceptor + 3 Oxygen <=> Biliverdin-IX-delta + CO + Fe2+ + 3 Acceptor + 3 H2O (R11816, EC 1.14.99.58). Catalysed by heme oxygenase (biliverdin-IX-beta and delta-forming): PKB_3153; heme oxygenase (biliverdin-IX-beta and delta-forming): PKB_4497.
* Heme => Biliverdin-IX-beta + Fe2+. Heme + 3 Reduced acceptor + 3 Oxygen <=> Biliverdin-IX-beta + CO + Fe2+ + 3 Acceptor + 3 H2O (R11817, EC 1.14.99.58). Catalysed by heme oxygenase (biliverdin-IX-beta and delta-forming): PKB_3153; heme oxygenase (biliverdin-IX-beta and delta-forming): PKB_4497.
* Cob(I)alamin => Cobamide coenzyme. ATP + Cob(I)alamin <=> Triphosphate + Cobamide coenzyme (R01492, EC 2.5.1.17). Catalysed by cob(I)alamin adenosyltransferase: PKB_4508; cob(I)alamin adenosyltransferase: cobO.
* Cobinamide => Adenosyl cobinamide. ATP + Cobinamide <=> Triphosphate + Adenosyl cobinamide (R07268, EC 2.5.1.17). Catalysed by cob(I)alamin adenosyltransferase: PKB_4508; cob(I)alamin adenosyltransferase: cobO.

Name of this pathway: Porphyrin metabolism - Pseudomonas knackmussii
KEGG pathway pkc00860
Class: Metabolism > Metabolism of cofactors and vitamins

Porphyrins are a group of chemical compounds with the backbone ring structure consisting of four linked pyrrole units. Metal complexes of porphyrins, as well as those of corrinoids with the one-carbon shorter ring structure, play important biological roles. They include iron-containing heme, magnesium-containing chlorophyll, nickel-containing coenzyme F430 and cobalt-containing cobamide (such as vitamin B12 coenzyme) as shown in this map.

Modules complete in this genome:
* Heme biosynthesis, plants and bacteria, glutamate => heme (M00121)
* Cobalamin biosynthesis, cobyrinate a,c-diamide => cobalamin (M00122)
* Siroheme biosynthesis, glutamyl-tRNA => siroheme (M00846)
